# Base excision repair - Thermomonospora curvata
KEGG pathway tcu03410
Organism: Thermomonospora curvata (Prokaryotes > Bacteria > Actinomycetota > Thermomonospora)
Genes are placed on KEGG's reference pathway by orthology. The organism may not use every step.
Class: Genetic Information Processing > Replication and repair

Genes:
  Tcur_4848: endonuclease III [K10773; EC 3.2.2.-, 4.2.99.18]
  Tcur_3318: uracil-DNA glycosylase [K03648; EC 3.2.2.27]
  Tcur_3819: uracil-DNA glycosylase [K03648; EC 3.2.2.27]
  Tcur_4471: HhH-GPD family protein [K03575; EC 3.2.2.31]
  Tcur_2159: DNA-3-methyladenine glycosylase [K03652; EC 3.2.2.21]
  Tcur_3432: formamidopyrimidine-DNA glycosylase [K10563; EC 3.2.2.23, 4.2.99.18]
  Tcur_3301: DNA-(apurinic or apyrimidinic site) lyase [K05522; EC 3.2.2.-, 4.2.99.18]
  Tcur_4133: transcriptional regulator, AraC family [K13529; EC 3.2.2.21]
  Tcur_1178: DNA-3-methyladenine glycosylase I [K01246; EC 3.2.2.20]
  Tcur_1752: Uracil-DNA glycosylase superfamily [K03649; EC 3.2.2.28]
  Tcur_1040: Uracil-DNA glycosylase superfamily [K21929; EC 3.2.2.27]
  Tcur_4952: Xylose isomerase domain protein TIM barrel [K01151; EC 3.1.21.2]
  Tcur_3037: apurinic endonuclease Apn1 [K01151; EC 3.1.21.2]
  Tcur_2852: DNA polymerase I [K02335; EC 2.7.7.7]
  Tcur_3563: DNA ligase, NAD-dependent [K01972; EC 6.5.1.2]
